Biotin metabolism - Schlesneria sphaerica
KEGG pathway sspe00780
Organism: Schlesneria sphaerica (Prokaryotes > Bacteria > Planctomycetota > Schlesneria)
Derived from the reference map by orthology, which does not show that the pathway is active here.
Only part of this genome's gene assignments is listed here.
Class: Metabolism > Metabolism of cofactors and vitamins

[Reactions]
- Malonyl-[acp] methyl ester => 3-Ketoglutaryl-[acp] methyl ester. Malonyl-[acp] methyl ester + Malonyl-[acyl-carrier protein] <=> 3-Ketoglutaryl-[acp] methyl ester + CO2 + Acyl-carrier protein (R10115, EC 2.3.1.179). Catalysed by 3-oxoacyl-[acyl-carrier-protein] synthase II: fabF (ACGY09_18945).
- 3-Ketoglutaryl-[acp] methyl ester => 3-Hydroxyglutaryl-[acp] methyl ester. 3-Ketoglutaryl-[acp] methyl ester + NADPH + H+ <=> 3-Hydroxyglutaryl-[acp] methyl ester + NADP+ (R10116, EC 1.1.1.100). Catalysed by 3-oxoacyl-[acyl-carrier protein] reductase: ACGY09_08265, ACGY09_22285.
- Glutaryl-[acp] methyl ester => 3-Ketopimeloyl-[acp] methyl ester. Glutaryl-[acp] methyl ester + Malonyl-[acyl-carrier protein] <=> 3-Ketopimeloyl-[acp] methyl ester + CO2 + Acyl-carrier protein (R10119, EC 2.3.1.179). Catalysed by 3-oxoacyl-[acyl-carrier-protein] synthase II: fabF.
- 3-Ketopimeloyl-[acp] methyl ester => 3-Hydroxypimeloyl-[acp] methyl ester. 3-Ketopimeloyl-[acp] methyl ester + NADPH + H+ <=> 3-Hydroxypimeloyl-[acp] methyl ester + NADP+ (R10120, EC 1.1.1.100). Catalysed by 3-oxoacyl-[acyl-carrier protein] reductase: ACGY09_08265, ACGY09_22285.
- 8-Amino-7-oxononanoate => 7,8-Diaminononanoate. S-Adenosyl-L-methionine + 8-Amino-7-oxononanoate <=> S-Adenosyl-4-methylthio-2-oxobutanoate + 7,8-Diaminononanoate (R03231, EC 2.6.1.62). Catalysed by adenosylmethionine---8-amino-7-oxononanoate aminotransferase: bioA (ACGY09_06055).
- Dethiobiotin => Biotin. Dethiobiotin + Sulfur donor + 2 S-Adenosyl-L-methionine + 2 e- + 2 H+ <=> Biotin + 2 L-Methionine + 2 5'-Deoxyadenosine (R01078, EC 2.8.1.6). Catalysed by biotin synthase: bioB (ACGY09_08900).
